MapMan bin: Protein homeostasis > ubiquitin-proteasome system > ubiquitin-fold protein deconjugation > ubiquitin deconjugation > OTU deubiquitinase activities
Species: Malus domestica
Database: MapMan bin assignment (PLAZA 5.0)
Identifier: 19.2.3.1.2
Parent bin: Protein homeostasis > ubiquitin-proteasome system > ubiquitin-fold protein deconjugation > ubiquitin deconjugation
Child terms with annotated genes: Protein homeostasis > ubiquitin-proteasome system > ubiquitin-fold protein deconjugation > ubiquitin deconjugation > OTU deubiquitinase activities > deubiquitinase (OTU1) (2); Protein homeostasis > ubiquitin-proteasome system > ubiquitin-fold protein deconjugation > ubiquitin deconjugation > OTU deubiquitinase activities > deubiquitinase (OTU2) (1); Protein homeostasis > ubiquitin-proteasome system > ubiquitin-fold protein deconjugation > ubiquitin deconjugation > OTU deubiquitinase activities > deubiquitinase (OTU3-4) (5); Protein homeostasis > ubiquitin-proteasome system > ubiquitin-fold protein deconjugation > ubiquitin deconjugation > OTU deubiquitinase activities > deubiquitinase (OTU5) (2); Protein homeostasis > ubiquitin-proteasome system > ubiquitin-fold protein deconjugation > ubiquitin deconjugation > OTU deubiquitinase activities > deubiquitinase (OTU6-12) (11)

Protein homeostasis > ubiquitin-proteasome system > ubiquitin-fold protein deconjugation > ubiquitin deconjugation > OTU deubiquitinase activities > deubiquitinase (OTU1) (2):
- MD13G1130400
- MD00G1177400

Protein homeostasis > ubiquitin-proteasome system > ubiquitin-fold protein deconjugation > ubiquitin deconjugation > OTU deubiquitinase activities > deubiquitinase (OTU2) (1):
- MD11G1218600

Protein homeostasis > ubiquitin-proteasome system > ubiquitin-fold protein deconjugation > ubiquitin deconjugation > OTU deubiquitinase activities > deubiquitinase (OTU3-4) (5):
- MD02G1245100
- MD14G1063700
- MD04G1146300
- MD16G1115500
- MD12G1159500

Protein homeostasis > ubiquitin-proteasome system > ubiquitin-fold protein deconjugation > ubiquitin deconjugation > OTU deubiquitinase activities > deubiquitinase (OTU5) (2):
- MD03G1278200
- MD11G1300200

Protein homeostasis > ubiquitin-proteasome system > ubiquitin-fold protein deconjugation > ubiquitin deconjugation > OTU deubiquitinase activities > deubiquitinase (OTU6-12) (11):
MD17G1127700, MD17G1003700, MD03G1149500, MD04G1095000, MD11G1168400, MD17G1003600, MD12G1115200, MD09G1000900, MD09G1137400, MD07G1171600, MD01G1105100
